L-lysine biosynthesis via DAP pathway in Romboutsia weinsteinii

Class: Amino-acid biosynthesis. Proteins placed by automatic annotation (unreviewed entries).

Sub-pathway: (S)-tetrahydrodipicolinate from L-aspartate
Step 1 of 4: aspartate kinase (EC 2.7.2.4). Genes: CHL78_011695 (A0A371J2B2), CHL78_009670 (A0A371J3V5), CHL78_006710 (A0A371J5M6)
  L-aspartate + ATP = 4-phospho-L-aspartate + ADP [RHEA:23776]
Step 2 of 4: aspartate-semialdehyde dehydrogenase (EC 1.2.1.11). Genes: asd (CHL78_013515, A0A371J156), asd (CHL78_009665, A0A371J3V6)
  L-aspartate 4-semialdehyde + phosphate + NADP(+) = 4-phospho-L-aspartate + NADPH + H(+) [RHEA:24284]
Step 3 of 4: 4-hydroxy-tetrahydrodipicolinate synthase (EC 4.3.3.7). Genes: dapA (CHL78_013520, A0A371J137), dapA (CHL78_009660, A0A371J3X2)
  L-aspartate 4-semialdehyde + pyruvate = (2S,4S)-4-hydroxy-2,3,4,5-tetrahydrodipicolinate + H2O + H(+) [RHEA:34171]
Step 4 of 4: 4-hydroxy-tetrahydrodipicolinate reductase (EC 1.17.1.8). Genes: dapB (CHL78_013525, A0A371J192), dapB (CHL78_009655, A0A371J457)
  (S)-2,3,4,5-tetrahydrodipicolinate + NAD(+) + H2O = (2S,4S)-4-hydroxy-2,3,4,5-tetrahydrodipicolinate + NADH + H(+) [RHEA:35323]
  (S)-2,3,4,5-tetrahydrodipicolinate + NADP(+) + H2O = (2S,4S)-4-hydroxy-2,3,4,5-tetrahydrodipicolinate + NADPH + H(+) [RHEA:35331]

Sub-pathway: LL-2,6-diaminopimelate from (S)-tetrahydrodipicolinate (acetylase route)
Step 1 of 3: tetrahydrodipicolinate N-acetyltransferase (EC 2.3.1.89). Genes: dapD (CHL78_013530, A0A371J169), dapD (CHL78_009650, A0A371J475)
  (S)-2,3,4,5-tetrahydrodipicolinate + acetyl-CoA + H2O = L-2-acetamido-6-oxoheptanedioate + CoA [RHEA:13085]

Sub-pathway: DL-2,6-diaminopimelate from LL-2,6-diaminopimelate
Step 1 of 1: diaminopimelate epimerase (EC 5.1.1.7). Genes: dapF (CHL78_019435, A0A371IXJ8)
  (2S,6S)-2,6-diaminopimelate = meso-2,6-diaminopimelate [RHEA:15393]

Sub-pathway: L-lysine from DL-2,6-diaminopimelate
Step 1 of 1: diaminopimelate decarboxylase (EC 4.1.1.20). Genes: lysA (CHL78_006715, A0A371J5G2)
  meso-2,6-diaminopimelate + H(+) = L-lysine + CO2 [RHEA:15101]
